Organism: Cannabis sativa Purple Kush
Source: Csativa_pkCyc enzyme list, placed on PMN pathways by enzyme name (computationally predicted pathway/genome database)

Reactions in order:
1. H+ + antheraxanthin + L-ascorbate => zeaxanthin + dehydroascorbate + H2O (EC 1.10.99.3)
   enzyme: violaxanthin de-epoxidase, encoded by PK06874.1, PK03427.1, PK17510.1
   follows step 2
2. zeaxanthin + 2 reduced ferredoxin [iron-sulfur] cluster + 2 H+ + dioxygen => antheraxanthin + 2 oxidized ferredoxin [iron-sulfur] cluster + H2O (EC 1.14.13.90)
   enzyme: zeaxanthin epoxidase, encoded by PK06763.1, PK23691.1, PK06459.1
3. H+ + violaxanthin + L-ascorbate => antheraxanthin + dehydroascorbate + H2O (EC 1.10.99.3)
   enzyme: violaxanthin de-epoxidase, encoded by PK06874.1, PK03427.1, PK17510.1
   follows step 4
4. antheraxanthin + 2 reduced ferredoxin [iron-sulfur] cluster + 2 H+ + dioxygen => violaxanthin + 2 oxidized ferredoxin [iron-sulfur] cluster + H2O (EC 1.14.13.90)
   enzyme: antheraxanthin epoxidase, encoded by PK06763.1, PK23691.1, PK06459.1
   follows step 2

Genes (6): PK06874.1, PK03427.1, PK17510.1, PK06763.1, PK23691.1, PK06459.1

Pathway name: violaxanthin, antheraxanthin and zeaxanthin interconversion

Identifier: PWY-5945
Synonyms: xanthophyll cycle; VAZ cycle; violaxanthin, antheraxanthin and zeaxanthin cycle
Pathway class: C40 Carotenoid Biosynthesis; Metabolite Interconversion
Part of: superpathway of carotenoid biosynthesis in plants
Evidence in the reference record: computational, experimental
References: PMID 12237386

Summary (from the reference record of this pathway):
General information: Carotenoids with cyclic ends are integral constituents of plants, algae and cyanobacteria photosynthetic reaction centers. Animals, including humans, cannot synthesize carotenoids, although they are an essential source of retinoids and vitamin A. These isoprenoids pigments are lipid-soluble and are involved in a variety of functions including: protection against photooxidative stress through energy-dissipation of excess light absorbed by the antenna pigments; light-harvest for photosynthesis; the prominent lutein, as well as zeaxanthin, are involved in the reduction of cataract and macular degeneration; others are exploited as coloring agents in flowers and fruits to attract pollinators (and in industry as food colorant) and agents of seed dispersal; finally they are precursors for the plant growth hormone abscisic acid and vitamin A (for a succinct review of the applications of carotenoids, see [PMID 15012246]). Carotenoids are C40 isoprenoids which consist of eight isoprene units and can be divided in two major groups: carotene and xanthophylls. Carotenes are linear or cyclized hydrocarbons such as lycopene, α-carotene and β-carotene. Xanthophylls are oxygenated derivatives (epoxy, keto or hydroxyl groups) of carotenes; for example: lutein, zeaxanthin. The carotenoid composition varies from species to species; the concentration and composition of xanthophylls are affected by light intensity and the accumulation of specific carotenoids in fruit and flower chromoplasts is a highly, developmentally regulated process [PMID 12232210, 8485401]. Important carotenoids variations are observed during fruit ripening (for review, see [PMID 10205893]). Higher plant chloroplasts typically accumulate lutein, β-carotene, violaxanthin and neoxanthin in the thylakoid membrane-bound photosystems [PMID 1885603]. β-Carotene is generally found in the reaction center where it plays a critical photoprotective role by quenching triplet chlorophyll and singlet oxygen, and can undergo rapid degradation during photooxidation. Adjacent to the reaction centers, in the core complex proteins, β-carotene and lutein can be found [PMID 1885603, 8444169]. Finally, the surrounding antenna complexes contain xanthophylls (lutein, violaxanthin and neoxanthin) [PMID 1885603, 8444169]. In the chromoplasts of ripening fruits and flower petals, and in the chloroplasts of senescing leaves, the carotenoids are found in membranes or in oil bodies or other structures within the stroma. This pathway: The epoxidation reaction of the xanthophyll cycle consists of the conversion of zeaxanthin to antheraxanthin and violaxanthin and is carried out by the zeaxanthin epoxidase. The isolated cDNA for this enzyme from tobacco was used to identify potential epoxidases of other plants. It has been demonstrated that in Arabidopsis plants defective in osmotic stress-regulated gene induction the LOS6/ABA1 gene encodes a zeaxanthin epoxidase that functions in ABA biosynthesis [PMID 11779861].
